Anaplerotic Reactions in Actinocatenispora sera NRRL B 24477
Subsystem of EMBL GEMs Actinocatenispora sera NRRL B 24477, a genome-scale metabolic model of Actinocatenispora sera NRRL B 24477. It holds 7 reactions and 7 genes.
The model file names no subsystems; reactions are grouped by the subsystem or pathway that their identifiers have in BiGG, VMH, KEGG or MetaCyc, so a group may be only a fragment of its pathway.

1. Isocitrate lyase, EC 4.1.3.1
   Isocitrate → Glyoxylate + Succinate  (cytosol)
   Genes: WP_051802513.1

2. Malate synthase, EC 2.3.3.9
   Acetyl-CoA + Glyoxylate + H2O → CoA + H+ + L-Malate  (cytosol)
   Genes: WP_030447968.1

3. Malic enzyme (NAD), EC 1.1.1.39
   L-Malate + NAD+ → CO2 + NADH + Pyruvate  (cytosol)
   Genes: WP_030445028.1

4. Malic enzyme (NADP), EC 1.1.1.40
   L-Malate + NADP+ → CO2 + NADPH + Pyruvate  (cytosol)
   Genes: WP_030445028.1 or WP_030445550.1

5. Inorganic diphosphatase, EC 3.6.1.1
   H2O + Diphosphate → H+ + 2 Phosphate  (cytosol)
   Genes: WP_030444867.1 or WP_030446983.1

6. Inorganic triphosphatase, EC 3.6.1.25
   H2O + Inorganic triphosphate → H+ + Phosphate + Diphosphate  (cytosol)
   Genes: WP_030444867.1

7. Phosphoenolpyruvate carboxylase, EC 4.1.1.31
   CO2 + H2O + Phosphoenolpyruvate → H+ + Oxaloacetate + Phosphate  (cytosol)
   Genes: WP_030444832.1